Pathway: Pyrimidine metabolism - Acetobacterium woodii
KEGG pathway awo00240
Organism: Acetobacterium woodii (Prokaryotes > Bacteria > Clostridia > Acetobacterium)
The steps and any description are KEGG's general ones. This genome's genes are matched to them by orthology.
Class: Metabolism > Nucleotide metabolism

De novo pyrimidine biosynthesis, glutamine (+ PRPP) => UMP (module M00051, complete in this genome)
1. L-Glutamine => Carbamoyl phosphate. 2 ATP + L-Glutamine + HCO3- + H2O <=> 2 ADP + Orthophosphate + L-Glutamate + Carbamoyl phosphate (R00575, EC 6.3.5.5). Catalysed by carbamoyl-phosphate synthase large subunit: carB1 (Awo_c01960); carbamoyl-phosphate synthase small subunit: carA1 (Awo_c01950).
2. Carbamoyl phosphate => N-Carbamoyl-L-aspartate. Carbamoyl phosphate + L-Aspartate <=> Orthophosphate + N-Carbamoyl-L-aspartate (R01397, EC 2.1.3.2). Catalysed by aspartate carbamoyltransferase catalytic subunit: pyrB (Awo_c16150); aspartate carbamoyltransferase regulatory subunit: pyrI (Awo_c16160).
3. N-Carbamoyl-L-aspartate <=> (S)-Dihydroorotate. (S)-Dihydroorotate + H2O <=> N-Carbamoyl-L-aspartate (R01993, EC 3.5.2.3). Catalysed by dihydroorotase: pyrC (Awo_c16170).
4. (S)-Dihydroorotate <=> Orotate. (S)-Dihydroorotate + NAD+ <=> Orotate + H+ + NADH (R01869, EC 1.3.1.14). Catalysed by dihydroorotate dehydrogenase electron transfer subunit: pyrK (Awo_c16190); dihydroorotate dehydrogenase (NAD+) catalytic subunit: pyrD (Awo_c16200).
5. Orotate + 5-Phospho-alpha-D-ribose 1-diphosphate <=> Orotidine 5'-phosphate. Orotidine 5'-phosphate + Diphosphate <=> Orotate + 5-Phospho-alpha-D-ribose 1-diphosphate (R01870, EC 2.4.2.10). Catalysed by orotate phosphoribosyltransferase: pyrE (Awo_c16210).
6. Orotidine 5'-phosphate => UMP. Orotidine 5'-phosphate <=> UMP + CO2 (R00965, EC 4.1.1.23). Catalysed by orotidine-5'-phosphate decarboxylase: pyrF (Awo_c16180).

Pyrimidine ribonucleotide biosynthesis, UMP => UDP/UTP,CDP/CTP (module M00052, complete in this genome)
1. UMP <=> UDP. ATP + UMP <=> ADP + UDP (R00158, EC 2.7.4.22). Catalysed by uridylate kinase: pyrH (Awo_c19410).
2. UDP <=> UTP. ATP + UDP <=> ADP + UTP (R00156, EC 2.7.4.6). Catalysed by nucleoside-diphosphate kinase: ndk (Awo_c15120).
3. UTP => CTP. ATP + UTP + Ammonia <=> ADP + Orthophosphate + CTP (R00571, EC 6.3.4.2). Catalysed by CTP synthase: pyrG (Awo_c29740). Alternatively: ATP + UTP + L-Glutamine + H2O <=> ADP + Orthophosphate + CTP + L-Glutamate (R00573, EC 6.3.4.2). Catalysed by CTP synthase: pyrG.
4. CTP <=> CDP. ATP + CDP <=> ADP + CTP (R00570, EC 2.7.4.6). Catalysed by nucleoside-diphosphate kinase: ndk.

Pyrimidine deoxyribonucleotide biosynthesis, UDP => dTTP (module M00938, partly present)
1. UDP => dUDP. dUDP + Thioredoxin disulfide + H2O <=> Thioredoxin + UDP (R02018, EC 1.17.4.1). Catalysed by ribonucleoside-diphosphate reductase alpha chain: nrdJ (Awo_c19660).
2. dUDP <=> dUTP. ATP + dUDP <=> ADP + dUTP (R02331, EC 2.7.4.6). Catalysed by nucleoside-diphosphate kinase: ndk.
3. dUTP => dUMP. dUTP + H2O <=> dUMP + Diphosphate (R02100, EC 3.6.1.23). Catalysed by dUTP diphosphatase: dut1 (Awo_c14430), dut2 (Awo_c19520).
4. dUMP => dTMP. dUMP + 5,10-Methylenetetrahydrofolate <=> Dihydrofolate + dTMP (R02101, EC 2.1.1.45). Catalysed by thymidylate synthase: thyA (Awo_c15950). Alternatively: 5,10-Methylenetetrahydrofolate + dUMP + NADPH + H+ <=> Tetrahydrofolate + dTMP + NADP+ (R06613, EC 2.1.1.148). Catalysed by thymidylate synthase (FAD): thyX (Awo_c11000).
5. dTMP => dTDP. Reaction R02094. No gene is listed for this step.
6. dTDP <=> dTTP. ATP + dTDP <=> ADP + dTTP (R02093, EC 2.7.4.6). Catalysed by nucleoside-diphosphate kinase: ndk.

Deoxyribonucleotide biosynthesis, ADP/GDP/CDP/UDP => dATP/dGTP/dCTP/dUTP (module M00053, partly present)
1. ADP => dADP. dADP + Thioredoxin disulfide + H2O <=> Thioredoxin + ADP (R02017, EC 1.17.4.1). Catalysed by ribonucleoside-diphosphate reductase alpha chain: nrdJ.
2. dADP => dATP. ATP + dADP <=> ADP + dATP (R01137, EC 2.7.4.6). Catalysed by nucleoside-diphosphate kinase: ndk.
3. New starting compound: GDP => dGDP. dGDP + Thioredoxin disulfide + H2O <=> GDP + Thioredoxin (R02019, EC 1.17.4.1). Catalysed by ribonucleoside-diphosphate reductase alpha chain: nrdJ.
4. dGDP => dGTP. ATP + dGDP <=> ADP + dGTP (R01857, EC 2.7.4.6). Catalysed by nucleoside-diphosphate kinase: ndk.
5. New starting compound: CDP => dCDP. dCDP + Thioredoxin disulfide + H2O <=> Thioredoxin + CDP (R02024, EC 1.17.4.1). Catalysed by ribonucleoside-diphosphate reductase alpha chain: nrdJ.
6. dCDP <=> dCTP. ATP + dCDP <=> ADP + dCTP (R02326, EC 2.7.4.6). Catalysed by nucleoside-diphosphate kinase: ndk.
7. New starting compound: UDP => dUDP. Reaction R02018 (nrdJ), as in step 1 of module M00938.
8. dUDP <=> dUTP. Reaction R02331 (ndk), as in step 2 of module M00938.

Further reactions
  5,6-Dihydrouracil <=> 3-Ureidopropionate. 5,6-Dihydrouracil + H2O <=> 3-Ureidopropionate (R02269, EC 3.5.2.2). Catalysed by dihydropyrimidinase: Awo_c12240.
  (R)-5,6-Dihydrothymine <=> (R)-3-Ureidoisobutyrate. (R)-5,6-Dihydrothymine + H2O <=> (R)-3-Ureidoisobutyrate (R03055, EC 3.5.2.2). Catalysed by dihydropyrimidinase: Awo_c12240.
  Uracil => UMP. UMP + Diphosphate <=> Uracil + 5-Phospho-alpha-D-ribose 1-diphosphate (R00966, EC 2.4.2.9). Catalysed by uracil phosphoribosyltransferase: upp (Awo_c14180).
  UMP => Uridine. UMP + H2O <=> Uridine + Orthophosphate (R00963, EC 3.1.3.5). Catalysed by 5'-nucleotidase: Awo_c01820; 5'-nucleotidase: Awo_c00480; 5'-nucleotidase / UDP-sugar diphosphatase: Awo_c13900.
  dUMP => Deoxyuridine. dUMP + H2O <=> Deoxyuridine + Orthophosphate (R02102, EC 3.1.3.5). Catalysed by 5'-nucleotidase: Awo_c01820; 5'-nucleotidase: Awo_c00480; 5'-nucleotidase / UDP-sugar diphosphatase: Awo_c13900.
  dTMP => Thymidine. dTMP + H2O <=> Thymidine + Orthophosphate (R01569, EC 3.1.3.5). Catalysed by 5'-nucleotidase: Awo_c01820; 5'-nucleotidase: Awo_c00480; 5'-nucleotidase / UDP-sugar diphosphatase: Awo_c13900.
  dTTP => dTMP. dTTP + H2O <=> dTMP + Diphosphate (R11323, EC 3.6.1.-). Catalysed by nucleoside triphosphate pyrophosphatase: maf (Awo_c20600).
  UTP => UMP. UTP + H2O <=> UMP + Diphosphate (R00662, EC 3.6.1.-). Catalysed by nucleoside triphosphate pyrophosphatase: maf.
  UTP => dUTP. UTP + Formate <=> dUTP + CO2 + H2O (R11635, EC 1.1.98.6). Catalysed by ribonucleoside-triphosphate reductase (formate): nrdD1 (Awo_c04360), nrdD2 (Awo_c04530).
  CTP => CMP. CTP + H2O <=> CMP + Diphosphate (R00515, EC 3.6.1.-). Catalysed by nucleoside triphosphate pyrophosphatase: maf.
  CMP => Cytidine. CMP + H2O <=> Cytidine + Orthophosphate (R00511, EC 3.1.3.5). Catalysed by 5'-nucleotidase: Awo_c01820; 5'-nucleotidase: Awo_c00480; 5'-nucleotidase / UDP-sugar diphosphatase: Awo_c13900.
  CMP <=> CDP. ATP + CMP <=> ADP + CDP (R00512, EC 2.7.4.25). Catalysed by CMP/dCMP kinase: cmpK (Awo_c05220), cmk (Awo_c09740).
  dCMP => dUMP. dCMP + H2O <=> dUMP + Ammonia (R01663, EC 3.5.4.12). Catalysed by dCMP deaminase: dctD (Awo_c20540).
  dCMP => Deoxycytidine. dCMP + H2O <=> Deoxycytidine + Orthophosphate (R01664, EC 3.1.3.5). Catalysed by 5'-nucleotidase: Awo_c01820; 5'-nucleotidase: Awo_c00480; 5'-nucleotidase / UDP-sugar diphosphatase: Awo_c13900.
  dCMP <=> dCDP. ATP + dCMP <=> ADP + dCDP (R01665, EC 2.7.4.25). Catalysed by CMP/dCMP kinase: cmpK, cmk.
  2'-Deoxy-5-hydroxymethylcytidine-5'-diphosphate => 2'-Deoxy-5-hydroxymethylcytidine-5'-triphosphate. 2'-Deoxy-5-hydroxymethylcytidine-5'-diphosphate + ATP <=> 2'-Deoxy-5-hydroxymethylcytidine-5'-triphosphate + ADP (R00139, EC 2.7.4.6). Catalysed by nucleoside-diphosphate kinase: ndk.
  dCTP => dUTP. dCTP + H2O <=> dUTP + Ammonia (R02325, EC 3.5.4.13). Catalysed by dCTP deaminase: dcd (Awo_c12930).
  CTP => dCTP. CTP + Formate <=> dCTP + CO2 + H2O (R11636, EC 1.1.98.6). Catalysed by ribonucleoside-triphosphate reductase (formate): nrdD1, nrdD2.
  2',3'-Cyclic UMP => 3'-UMP. 2',3'-Cyclic UMP + H2O <=> 3'-UMP (R03538, EC 3.1.4.16). Catalysed by 2',3'-cyclic-nucleotide 2'-phosphodiesterase: Awo_c19580.
  2',3'-Cyclic CMP => 3'-CMP. 2',3'-Cyclic CMP + H2O <=> 3'-CMP (R03929, EC 3.1.4.16). Catalysed by 2',3'-cyclic-nucleotide 2'-phosphodiesterase: Awo_c19580.

Modules complete in this genome
  De novo pyrimidine biosynthesis, glutamine (+ PRPP) => UMP (M00051)
  Pyrimidine ribonucleotide biosynthesis, UMP => UDP/UTP,CDP/CTP (M00052)
